Gene set: ALCOHOLISM
Species: Gossypium arboreum
Database: PlantGSEA
Description: ko05034 Alcoholism

Genes (1):
- Cotton_A_18073
